Starch and sucrose metabolism in unclassified Candidatus Gastranaerophilales (metagenomic species pangenome msp_1390)
Subsystem of Gut microbiome atlas model msp_1390, a genome-scale metabolic model of unclassified Candidatus Gastranaerophilales (metagenomic species pangenome msp_1390). It holds 10 reactions.
The model file names no subsystems; reactions are grouped by the subsystem or pathway that their identifiers have in BiGG, VMH, KEGG or MetaCyc, so a group may be only a fragment of its pathway.

1. UDP-D-glucuronate carboxy-lyase, EC 4.1.1.35
   H+ + UDPglucuronate <=> CO2 + UDP-xylose  (cytosol)

2. beta-D-Glucose 1-phosphate 1,6-phosphomutase, EC 5.4.2.6
   beta-D-Glucose 1-phosphate <=> beta-D-Glucose 6-phosphate  (cytosol)

3. 1,4-alpha-D-Glucan:orthophosphate alpha-D-glucosyltransferase, EC 2.4.1.1
   Phosphate + H+ + Starch <=> Glucose-1-phosphate + Amylose  (cytosol)

4. ATP:alpha-D-glucose-1-phosphate adenyltransferase, EC 2.7.7.27
   ATP + Glucose-1-phosphate <=> PPi + ADPglucose  (cytosol)

5. CTP:D-glucose-1-phosphate cytidylyltransferase, EC 2.7.7.33
   CTP + Glucose-1-phosphate <=> PPi + CDP-glucose  (cytosol)

6. 1,4-alpha-D-Glucan maltohydrolase, EC 3.2.1.2
   Starch => 4 D-Glucose + Maltose  (cytosol)

7. Amylomaltase (maltotriose), EC 2.4.1.25
   Maltose + Amylotriose <=> D-Glucose + Maltotetraose  (cytosol)

8. Amylomaltase (maltotetraose), EC 2.4.1.25
   Maltose + Maltotetraose <=> D-Glucose + Maltopentaose  (cytosol)

9. Amylomaltase (maltopentaose), EC 2.4.1.25
   Maltose + Maltopentaose <=> D-Glucose + Maltohexaose  (cytosol)

10. Maltose alpha-D-glucosylmutase, EC 5.4.99.16
   Maltose <=> TRHL  (cytosol)